# Porphyrin metabolism - Budorcas taxicolor (takin)
KEGG pathway btax00860
Organism: Budorcas taxicolor (takin) (Eukaryotes > Animals > Mammals > Artiodactyla)
Genes are placed on KEGG's reference pathway by orthology. The organism may not use every step.
Class: Metabolism > Metabolism of cofactors and vitamins

Porphyrins are a group of chemical compounds with the backbone ring structure consisting of four linked pyrrole units. Metal complexes of porphyrins, as well as those of corrinoids with the one-carbon shorter ring structure, play important biological roles. They include iron-containing heme, magnesium-containing chlorophyll, nickel-containing coenzyme F430 and cobalt-containing cobamide (such as vitamin B12 coenzyme) as shown in this map.

Heme biosynthesis, animals and fungi, glycine => heme (module M00868, complete in this genome)
(1) Glycine => 5-Aminolevulinate. Succinyl-CoA + Glycine <=> 5-Aminolevulinate + CoA + CO2 (R00830, EC 2.3.1.37). Catalysed by 5-aminolevulinate synthase: ALAS1 (128044582), ALAS2 (128070235).
(2) 5-Aminolevulinate => Porphobilinogen. 2 5-Aminolevulinate <=> Porphobilinogen + 2 H2O (R00036, EC 4.2.1.24). Catalysed by porphobilinogen synthase: ALAD (128052259).
(3) Porphobilinogen => Hydroxymethylbilane. 4 Porphobilinogen + H2O <=> Hydroxymethylbilane + 4 Ammonia (R00084, EC 2.5.1.61). Catalysed by hydroxymethylbilane synthase: HMBS (128060344).
(4) Hydroxymethylbilane => Uroporphyrinogen III. Hydroxymethylbilane <=> Uroporphyrinogen III + H2O (R03165, EC 4.2.1.75). Catalysed by uroporphyrinogen-III synthase: UROS (128067815).
(5) Uroporphyrinogen III => Coproporphyrinogen III. Uroporphyrinogen III <=> Coproporphyrinogen III + 4 CO2 (R03197, EC 4.1.1.37). Catalysed by uroporphyrinogen decarboxylase: UROD (128044550).
(6) Coproporphyrinogen III => Protoporphyrinogen IX. Coproporphyrinogen III + Oxygen <=> Protoporphyrinogen IX + 2 CO2 + 2 H2O (R03220, EC 1.3.3.3). Catalysed by coproporphyrinogen III oxidase: CPOX (128049362).
(7) Protoporphyrinogen IX => Protoporphyrin. Protoporphyrinogen IX + 3 Oxygen <=> Protoporphyrin + 3 Hydrogen peroxide (R03222, EC 1.3.3.4). Catalysed by protoporphyrinogen/coproporphyrinogen III oxidase: PPOX (128044786).
(8) Protoporphyrin => Heme. Protoporphyrin + Fe2+ <=> Heme + 2 H+ (R00310, EC 4.98.1.1). Catalysed by protoporphyrin/coproporphyrin ferrochelatase: FECH (128067334).

Heme biosynthesis, bacteria, glutamyl-tRNA => coproporphyrin III => heme (module M00926, partly present)
(1) L-Glutamyl-tRNA(Glu) => (S)-4-Amino-5-oxopentanoate. Reaction R04109. No gene is listed for this step.
(2) (S)-4-Amino-5-oxopentanoate => 5-Aminolevulinate. Reaction R02272. No gene is listed for this step.
(3) 5-Aminolevulinate => Porphobilinogen. Reaction R00036 (ALAD), as in step 2 of module M00868.
(4) Porphobilinogen => Hydroxymethylbilane. Reaction R00084 (HMBS), as in step 3 of module M00868.
(5) Hydroxymethylbilane => Uroporphyrinogen III. Reaction R03165 (UROS), as in step 4 of module M00868.
(6) Uroporphyrinogen III => Coproporphyrinogen III. Reaction R03197 (UROD), as in step 5 of module M00868.
(7) Coproporphyrinogen III => Coproporphyrin III. Coproporphyrinogen III + 3 Oxygen <=> Coproporphyrin III + 3 Hydrogen peroxide (R04178, EC 1.3.3.15). Catalysed by protoporphyrinogen/coproporphyrinogen III oxidase: PPOX.
(8) Coproporphyrin III => Fe-coproporphyrin III. Fe-coproporphyrin III + 2 H+ <=> Coproporphyrin III + Fe2+ (R11329, EC 4.99.1.9). Catalysed by protoporphyrin/coproporphyrin ferrochelatase: FECH.
(9) Fe-coproporphyrin III => Heme. Reaction R11522. No gene is listed for this step.

Further reactions
- L-Glutamate => L-Glutamyl-tRNA(Glu). tRNA(Glu) + L-Glutamate + ATP <=> L-Glutamyl-tRNA(Glu) + Diphosphate + AMP (R05578, EC 6.1.1.17). Catalysed by glutamyl-tRNA synthetase: EARS2 (128069537); bifunctional glutamyl/prolyl-tRNA synthetase: EPRS1 (128061190).
- Cob(II)yrinate a,c diamide => Adenosyl cobyrinate a,c diamide. 2 ATP + 2 Cob(II)yrinate a,c diamide + [Reduced NADPH---hemoprotein reductase] <=> 2 Triphosphate + 2 Adenosyl cobyrinate a,c diamide + [Oxidized NADPH---hemoprotein reductase] (R12184, EC 2.5.1.17). Catalysed by cob(I)alamin adenosyltransferase: MMAB (128062343).
- Cob(I)yrinate a,c diamide => Adenosyl cobyrinate a,c diamide. Cob(I)yrinate a,c diamide + ATP <=> Adenosyl cobyrinate a,c diamide + Triphosphate (R05220, EC 2.5.1.17). Catalysed by cob(I)alamin adenosyltransferase: MMAB.
- Uroporphyrinogen I => Coproporphyrinogen I. Uroporphyrinogen I <=> Coproporphyrinogen I + 4 CO2 (R04972, EC 4.1.1.37). Catalysed by uroporphyrinogen decarboxylase: UROD.
- Heme <=> Biliverdin + Fe2+. Heme + 3 [Reduced NADPH---hemoprotein reductase] + 3 Oxygen <=> Biliverdin + CO + Fe2+ + 3 [Oxidized NADPH---hemoprotein reductase] + 3 H2O (R00311, EC 1.14.14.18). Catalysed by heme oxygenase 1: HMOX1 (128047624); heme oxygenase 2: HMOX2 (128070113).
- Fe2+ => Fe3+. Oxygen + 4 Fe2+ + 4 H+ <=> 4 Fe3+ + 2 H2O (R00078, EC 1.16.3.1). Catalysed by ferritin heavy chain: 128055887, 128062463, 128065626, FTH1 (128068715), 128069369, 128069595, 128069597, 128069605, 128069617, 128070201, 128070207; ceruloplasmin: 128053635, CP (128056568); ferritin light chain: FTL (128063146), 128070599; hephaestin: HEPHL1 (128068865), HEPH (128069975); ferritin, mitochondrial: FTMT (128051585); frataxin: FXN (128052352).
- Biliverdin => Bilirubin. Bilirubin + NAD+ <=> Biliverdin + NADH + H+ (R02391, EC 1.3.1.24). Catalysed by biliverdin reductase: 128043362, BLVRA (128046452), 128056746; biliverdin reductase / flavin reductase: BLVRB (128063605).
- Bilirubin => Bilirubin beta-diglucuronide. 2 UDP-glucuronate + Bilirubin <=> 2 UDP + Bilirubin beta-diglucuronide (R02389, EC 2.4.1.17). Catalysed by glucuronosyltransferase: 128045030, 128045629, 128045630, 128045641, 128045642, 128049381, 128049407, 128049411, 128049412, 128049413, 128049450, 128049646, 128049668, 128049669, 128049673, 128049693, 128049844, 128049854.
- Bilirubin beta-diglucuronide => D-Urobilinogen. Bilirubin beta-diglucuronide + 2 H2O + 3 Reduced acceptor <=> D-Urobilinogen + 2 D-Glucuronate + 3 Acceptor (R04979, EC 3.2.1.31). Catalysed by beta-glucuronidase: 128043814, 128067249.
- Biliverdin => Bilirubin. Bilirubin + NADP+ <=> Biliverdin + NADPH + H+ (R02393, EC 1.3.1.24). Catalysed by biliverdin reductase: 128043362, BLVRA, 128056746; biliverdin reductase / flavin reductase: BLVRB.
- Heme => Cytochrome c. Cytochrome c <=> Apocytochrome c + Heme (R02480, EC 4.4.1.17). Catalysed by cytochrome c heme-lyase: 128070073.
- Heme => Heme O. Heme + H2O + trans,trans-Farnesyl diphosphate <=> Heme O + Diphosphate (R07411, EC 2.5.1.141). Catalysed by heme o synthase: 128065056.
- Heme O => Heme A. Heme O + H2O + 2 Acceptor <=> Heme A + 2 Reduced acceptor (R07412, EC 1.17.99.9). Catalysed by heme a synthase: COX15 (128067739).
- Cob(I)alamin => Cobamide coenzyme. ATP + Cob(I)alamin <=> Triphosphate + Cobamide coenzyme (R01492, EC 2.5.1.17). Catalysed by cob(I)alamin adenosyltransferase: MMAB.
- Cobinamide => Adenosyl cobinamide. ATP + Cobinamide <=> Triphosphate + Adenosyl cobinamide (R07268, EC 2.5.1.17). Catalysed by cob(I)alamin adenosyltransferase: MMAB.

Modules complete in this genome
- Heme biosynthesis, animals and fungi, glycine => heme (M00868)
